Xylan degradation in Fusarium gaditjirri

Class: Glycan degradation. Proteins placed by automatic annotation (unreviewed entries).

Other members. Genes: FGADI_11278 (A0A8H4SV72), FGADI_2467 (A0A8H4TIA1), FGADI_919 (A0A8H4TMI2), FGADI_10716 (A0A8H4WR89)
